Translation factors in Rickettsiales endosymbiont of Stachyamoeba lipophora RICK01

Genome GCF_003932735.1 (Alphaproteobacteria); 11 of 21 orthologous groups present.

- TufA, Translation elongation factor EF-Tu, a GTPase (COG0050): EF513_RS04765 (WP_125216271.1, 396 aa)
- Pth, Peptidyl-tRNA hydrolase (COG0193; EC 3.1.1.29): EF513_RS04135 (WP_125216151.1, 188 aa)
  an N-acyl-L-alpha-aminoacyl-tRNA + H2O = an N-acyl-L-amino acid + a tRNA + H(+)
- PrfA, Protein chain release factor RF1 (COG0216): EF513_RS01620 (WP_125215673.1, 357 aa)
- Efp, Translation elongation factor P (EF-P)/translation initiation factor 5A (eIF-5A) (COG0231): EF513_RS06455 (WP_125216580.1, 187 aa)
- Tsf, Translation elongation factor EF-Ts (COG0264): EF513_RS00650 (WP_125215488.1, 310 aa)
- InfC, Translation initiation factor IF-3 (COG0290): EF513_RS01920 (WP_125215730.1, 177 aa)
- InfA, Translation initiation factor IF-1 (COG0361): EF513_RS01570 (WP_125215664.1, 73 aa)
- FusA, Translation elongation factor EF-G, a GTPase (COG0480): EF513_RS04760 (WP_125216270.1, 693 aa)
- InfB, Translation initiation factor IF-2, a GTPase (COG0532): EF513_RS05300 (WP_125216366.1, 837 aa)
- PrfB, Protein chain release factor PrfB (COG1186): EF513_RS02005 (WP_125215747.1, 372 aa)
- PrfC, Peptide chain release factor RF-3 (COG4108): EF513_RS05855 (WP_125216472.1, 532 aa)
Not found in this genome: SUI1 (COG0023), SUI2 (COG1093), GCD2 (COG1184), eRF1 (COG1503), GCD7 (COG1601), TIF6 (COG1976), EFB1 (COG2092), SelB (COG3276), TEF1 (COG5256), GCD11 (COG5257)
